# Cellular respiration > tricarboxylic acid cycle > 2-oxoglutarate dehydrogenase complex > dihydrolipoamide dehydrogenase component E3

Organism: Oropetium thomaeum
Source: MapMan bin assignment (PLAZA 5.0)

Genes assigned to this bin (3):
- Ot_Chr3_g22248
- Ot_Chr5_g26934
- Ot_Chr5_gn36310

Identifier: 2.3.4.3
Parent bin: Cellular respiration > tricarboxylic acid cycle > 2-oxoglutarate dehydrogenase complex
